Pyridoxal 5'-phosphate salvage in Larkinella humicola

Class: Cofactor metabolism. Proteins placed by automatic annotation (unreviewed entries).

Sub-pathway: pyridoxal 5'-phosphate from pyridoxine 5'-phosphate
Step 1 of 1: pyridoxal 5'-phosphate synthase (EC 1.4.3.5). Genes: pdxH (F0P93_03915, A0A5N1JMU4)
  pyridoxine 5'-phosphate + O2 = pyridoxal 5'-phosphate + H2O2 [RHEA:15149]
  pyridoxamine 5'-phosphate + O2 + H2O = pyridoxal 5'-phosphate + H2O2 + NH4(+) [RHEA:15817]
